Hydrolases: acting on ether bonds (EC 3.3) in the metabolic network seed_Seed190485_4 of Xanthomonas campestris pv. campestris (strain ATCC 33913 / DSM 3586 / NCPPB 528 / LMG 568 / P 25)

- Isochorismate pyruvate-hydrolase (rxn02177): isochorismate + H2O => (2S,3S)-2,3-dihydroxy-2,3-dihydrobenzoate + pyruvate [cytoplasm]. Genes: peg.3940. EC 3.3.2.1
